EMBL GEMs Actinobaculum massiliense FC3: Glycerophospholipid metabolism
Organism: Actinobaculum massiliense FC3
50 reactions and 7 genes.
The model file names no subsystems; reactions are grouped by the subsystem or pathway that their identifiers have in BiGG, VMH, KEGG or MetaCyc, so a group may be only a fragment of its pathway.

reaction | equation | compartment | EC | gene rule | PMID
2-acyl-glycerophospho-ethanolamine acyltransferase (n-C12:0) | 2-Acyl-sn-glycero-3-phosphoethanolamine (n-C12:0) + ATP + Dodecanoate (n-C12:0) → AMP + Phosphatidylethanolamine (didodecanoyl, n-C12:0) + Diphosphate | cytosol | - | WP_007001268.1 | -
2-acyl-glycerophospho-ethanolamine acyltransferase (n-C14:0) | 2-Acyl-sn-glycero-3-phosphoethanolamine (n-C14:0) + ATP + Tetradecanoate (n-C14:0) → AMP + Phosphatidylethanolamine (ditetradecanoyl, n-C14:0) + Diphosphate | cytosol | - | WP_007001268.1 | -
2-acyl-glycerophospho-ethanolamine acyltransferase (n-C14:1) | 2-Acyl-sn-glycero-3-phosphoethanolamine (n-C14:1) + ATP + Tetradecenoate (n-C14:1) → AMP + Phosphatidylethanolamine (ditetradec-7-enoyl, n-C14:1) + Diphosphate | cytosol | - | WP_007001268.1 | -
2-acyl-glycerophospho-ethanolamine acyltransferase (n-C16:1) | 2-Acyl-sn-glycero-3-phosphoethanolamine (n-C16:1) + ATP + Hexadecenoate (n-C16:1) → AMP + Phosphatidylethanolamine (dihexadec-9enoyl, n-C16:1) + Diphosphate | cytosol | - | WP_007001268.1 | -
2-acyl-glycerophospho-glycerol acyltransferase (n-C12:0) | 2-Acyl-sn-glycero-3-phosphoglycerol (n-C12:0) + ATP + Dodecanoate (n-C12:0) → AMP + Phosphatidylglycerol (didodecanoyl, n-C12:0) + Diphosphate | cytosol | - | WP_007001268.1 | -
2-acyl-glycerophospho-glycerol acyltransferase (n-C14:0) | 2-Acyl-sn-glycero-3-phosphoglycerol (n-C14:0) + ATP + Tetradecanoate (n-C14:0) → AMP + Phosphatidylglycerol (ditetradecanoyl, n-C14:0) + Diphosphate | cytosol | - | WP_007001268.1 | -
2-acyl-glycerophospho-glycerol acyltransferase (n-C14:1) | 2-Acyl-sn-glycero-3-phosphoglycerol (n-C14:1) + ATP + Tetradecenoate (n-C14:1) → AMP + Phosphatidylglycerol (ditetradec-7-enoyl, n-C14:1) + Diphosphate | cytosol | - | WP_007001268.1 | -
2-acyl-glycerophospho-glycerol acyltransferase (n-C16:1) | 2-Acyl-sn-glycero-3-phosphoglycerol (n-C16:1) + ATP + Hexadecenoate (n-C16:1) → AMP + Phosphatidylglycerol (dihexadec-9-enoyl, n-C16:1) + Diphosphate | cytosol | - | WP_007001268.1 | -
Aldose reductase (acetol) | Acetol + H+ + Nicotinamide adenine dinucleotide - reduced → (R)-Propane-1,2-diol + Nicotinamide adenine dinucleotide | cytosol | - | WP_007001541.1 | -
Diacylglycerol kinase (n-C16:0) | 1,2-Diacyl-sn-glycerol (dihexadecanoyl, n-C16:0) + ATP → ADP + H+ + 1,2-dihexadecanoyl-sn-glycerol 3-phosphate | cytosol | 2.7.1.107 | - | -
CDP-diacylglycerol synthetase (n-C16:0) | CTP + H+ + 1,2-dihexadecanoyl-sn-glycerol 3-phosphate → CDP-1,2-dihexadecanoylglycerol + Diphosphate | cytosol | 2.7.7.41 | WP_007000426.1 | -
Phosphatidylglycerol synthase (n-C16:0) | CDP-1,2-dihexadecanoylglycerol + Glycerol 3-phosphate → CMP + H+ + Phosphatidylglycerophosphate (dihexadecanoyl, n-C16:0) | cytosol | 2.7.8.5 | WP_007000385.1 | -
Phosphatidylglycerol phosphate phosphatase (n-C16:0) | H2O + Phosphatidylglycerophosphate (dihexadecanoyl, n-C16:0) → Phosphatidylglycerol (dihexadecanoyl, n-C16:0) + Phosphate | cytosol | 3.1.3.27 | - | -
Lysophospholipase L2 (2-acylglycerophosphoethanolamine, n-C18:1) | 2-Acyl-sn-glycero-3-phosphoethanolamine (n-C18:1) + H2O → Sn-Glycero-3-phosphoethanolamine + H+ + Octadecenoate (n-C18:1) | cytosol | - | - | -
Glycerophosphodiester phosphodiesterase (Glycerophosphoethanolamine) | Sn-Glycero-3-phosphoethanolamine + H2O → Ethanolamine + Glycerol 3-phosphate + H+ | cytosol | 3.1.4.46 | WP_007000624.1 or WP_007001832.1 | -
Glycerol-3-phosphate acyltransferase (C16:0) | Glycerol 3-phosphate + Palmitoyl-ACP (n-C16:0ACP) → 1-hexadecanoyl-sn-glycerol 3-phosphate + Acyl carrier protein | cytosol | 2.3.1.15 | - | -
1-hexadecanoyl-sn-glycerol 3-phosphate O-acyltransferase (n-C16:0) | 1-hexadecanoyl-sn-glycerol 3-phosphate + Palmitoyl-ACP (n-C16:0ACP) → Acyl carrier protein + 1,2-dihexadecanoyl-sn-glycerol 3-phosphate | cytosol | 2.3.1.51 | - | -
Glycerol-3-phosphate acyltransferase (C18:0) | Glycerol 3-phosphate + Octadecanoyl-ACP (n-C18:0ACP) → 1-octadecanoyl-sn-glycerol 3-phosphate + Acyl carrier protein | cytosol | 2.3.1.15 | - | -
1-octadecanoyl-sn-glycerol 3-phosphate O-acyltransferase (n-C18:0) | 1-octadecanoyl-sn-glycerol 3-phosphate + Octadecanoyl-ACP (n-C18:0ACP) → Acyl carrier protein + 1,2-dioctadecanoyl-sn-glycerol 3-phosphate | cytosol | 2.3.1.51 | - | -
CDP-diacylglycerol synthetase (n-C18:0) | CTP + H+ + 1,2-dioctadecanoyl-sn-glycerol 3-phosphate → CDP-1,2-dioctadecanoylglycerol + Diphosphate | cytosol | 2.7.7.41 | - | -
Phosphatidylglycerol synthase (n-C18:0) | CDP-1,2-dioctadecanoylglycerol + Glycerol 3-phosphate → CMP + H+ + Phosphatidylglycerophosphate (dioctadecanoyl, n-C18:0) | cytosol | 2.7.8.5 | WP_007000385.1 | -
Glycerol-3-phosphate acyltransferase (C18:1) | Glycerol 3-phosphate + Cis-octadec-11-enoyl-[acyl-carrier protein] (n-C18:1) → 1-octadec-11-enoyl-sn-glycerol 3-phosphate + Acyl carrier protein | cytosol | 2.3.1.15 | - | -
1-octadec-7-enoyl-sn-glycerol 3-phosphate O-acyltransferase (n-C18:1) | 1-octadec-11-enoyl-sn-glycerol 3-phosphate + Cis-octadec-11-enoyl-[acyl-carrier protein] (n-C18:1) → Acyl carrier protein + 1,2-dioctadec-11-enoyl-sn-glycerol 3-phosphate | cytosol | 2.3.1.51 | - | -
CDP-diacylglycerol synthetase (n-C18:1) | CTP + H+ + 1,2-dioctadec-11-enoyl-sn-glycerol 3-phosphate → CDP-1,2-dioctadec-11-enoylglycerol + Diphosphate | cytosol | 2.7.7.41 | - | -
Phosphatidylserine syntase (n-C18:1) | CDP-1,2-dioctadec-11-enoylglycerol + L-Serine → CMP + H+ + Phosphatidylserine (dioctadec-11-enoyl, n-C18:1) | cytosol | 2.7.8.8 | - | -
Phosphatidylserine decarboxylase (n-C18:1) | H+ + Phosphatidylserine (dioctadec-11-enoyl, n-C18:1) → CO2 + Phosphatidylethanolamine (dioctadec-11-enoyl, n-C18:1) | cytosol | 4.1.1.65 | - | -
Glycerol-3-phosphate dehydrogenase (NAD) | Glycerol 3-phosphate + Nicotinamide adenine dinucleotide ⇌ Dihydroxyacetone phosphate + H+ + Nicotinamide adenine dinucleotide - reduced | cytosol | 1.1.1.94 | - | -
Lysophospholipase L2 (2-acylglycerophosphoglycerol, n-C16:0) | 2-Acyl-sn-glycero-3-phosphoglycerol (n-C16:0) + H2O → Glycerophosphoglycerol + H+ + Hexadecanoate (n-C16:0) | cytosol | - | - | -
Glycerophosphodiester phosphodiesterase (Glycerophosphoglycerol) | Glycerophosphoglycerol + H2O → Glycerol + Glycerol 3-phosphate + H+ | cytosol | 3.1.4.46 | WP_007001832.1 | -
2-acyl-glycerophospho-ethanolamine acyltransferase (n-C16:0) | 2-Acyl-sn-glycero-3-phosphoethanolamine (n-C16:0) + ATP + Hexadecanoate (n-C16:0) → AMP + Phosphatidylethanolamine (dihexadecanoyl, n-C16:0) + Diphosphate | cytosol | 2.3.1.40 | WP_007001268.1 | -
Lysophospholipase L2 (2-acylglycerophosphoglycerol, n-C18:0) | 2-Acyl-sn-glycero-3-phosphoglycerol (n-C18:0) + H2O → Glycerophosphoglycerol + H+ + Octadecanoate (n-C18:0) | cytosol | - | - | -
2-acyl-glycerophospho-ethanolamine acyltransferase (n-C18:0) | 2-Acyl-sn-glycero-3-phosphoethanolamine (n-C18:0) + ATP + Octadecanoate (n-C18:0) → AMP + Phosphatidylethanolamine (dioctadecanoyl, n-C18:0) + Diphosphate | cytosol | 2.3.1.40 | WP_007001268.1 | -
Phosphatidylglycerol phosphate phosphatase (periplasm, n-C16:0) | H2O + Phosphatidylglycerophosphate (dihexadecanoyl, n-C16:0) → Phosphatidylglycerol (dihexadecanoyl, n-C16:0) + Phosphate | periplasm | 3.1.3.27 | - | -
Cardiolipin synthase (periplasmic, n-C16:0) | 2 Phosphatidylglycerol (dihexadecanoyl, n-C16:0) ⇌ Cardiolipin (tetrahexadecanoyl, n-C16:0) + Glycerol | periplasm | - | WP_007000544.1 | -
Cardiolipin hydrolase (periplasm, n-C16:0) | Cardiolipin (tetrahexadecanoyl, n-C16:0) + H2O → H+ + 1,2-dihexadecanoyl-sn-glycerol 3-phosphate + Phosphatidylglycerol (dihexadecanoyl, n-C16:0) | periplasm | - | - | -
Phosphatidate phosphatase (periplasmic, n-C16:0) | H2O + 1,2-dihexadecanoyl-sn-glycerol 3-phosphate → 1,2-Diacyl-sn-glycerol (dihexadecanoyl, n-C16:0) + Phosphate | periplasm | 3.1.3.4 | - | -
Phospholipase A1 (phosphatidylglycerol, n-C16:0) (periplasm) | H2O + Phosphatidylglycerol (dihexadecanoyl, n-C16:0) → 2-Acyl-sn-glycero-3-phosphoglycerol (n-C16:0) + H+ + Hexadecanoate (n-C16:0) | periplasm | - | - | -
Phosphatidylglycerol phosphate phosphatase (periplasm, n-C18:0) | H2O + Phosphatidylglycerophosphate (dioctadecanoyl, n-C18:0) → Phosphatidylglycerol (dioctadecanoyl, n-C18:0) + Phosphate | periplasm | 3.1.3.27 | - | -
Phospholipase A1 (phosphatidylglycerol, n-C18:0) (periplasm) | H2O + Phosphatidylglycerol (dioctadecanoyl, n-C18:0) → 2-Acyl-sn-glycero-3-phosphoglycerol (n-C18:0) + H+ + Octadecanoate (n-C18:0) | periplasm | - | - | -
Phospholipase A1 (phosphatidylethanolamine, n-C12:0) (periplasm) | H2O + Phosphatidylethanolamine (didodecanoyl, n-C12:0) → 2-Acyl-sn-glycero-3-phosphoethanolamine (n-C12:0) + Dodecanoate (n-C12:0) + H+ | periplasm | - | - | -
Phospholipase A1 (phosphatidylethanolamine, n-C14:0) (periplasm) | H2O + Phosphatidylethanolamine (ditetradecanoyl, n-C14:0) → 2-Acyl-sn-glycero-3-phosphoethanolamine (n-C14:0) + H+ + Tetradecanoate (n-C14:0) | periplasm | - | - | -
Phospholipase A1 (phosphatidylethanolamine, n-C14:1) (periplasm) | H2O + Phosphatidylethanolamine (ditetradec-7-enoyl, n-C14:1) → 2-Acyl-sn-glycero-3-phosphoethanolamine (n-C14:1) + H+ + Tetradecenoate (n-C14:1) | periplasm | - | - | -
Phospholipase A1 (phosphatidylethanolamine, n-C16:0) (periplasm) | H2O + Phosphatidylethanolamine (dihexadecanoyl, n-C16:0) → 2-Acyl-sn-glycero-3-phosphoethanolamine (n-C16:0) + H+ + Hexadecanoate (n-C16:0) | periplasm | 3.1.1.32 | - | -
Phospholipase A1 (phosphatidylethanolamine, n-C16:1) (periplasm) | H2O + Phosphatidylethanolamine (dihexadec-9enoyl, n-C16:1) → 2-Acyl-sn-glycero-3-phosphoethanolamine (n-C16:1) + H+ + Hexadecenoate (n-C16:1) | periplasm | - | - | -
Phospholipase A1 (phosphatidylethanolamine, n-C18:0) (periplasm) | H2O + Phosphatidylethanolamine (dioctadecanoyl, n-C18:0) → 2-Acyl-sn-glycero-3-phosphoethanolamine (n-C18:0) + H+ + Octadecanoate (n-C18:0) | periplasm | 3.1.1.32 | - | -
Phospholipase A1 (phosphatidylethanolamine, n-C18:1) (periplasm) | H2O + Phosphatidylethanolamine (dioctadec-11-enoyl, n-C18:1) → 2-Acyl-sn-glycero-3-phosphoethanolamine (n-C18:1) + H+ + Octadecenoate (n-C18:1) | periplasm | - | - | -
Phospholipase A1 (phosphatidylglycerol, n-C12:0) (periplasm) | H2O + Phosphatidylglycerol (didodecanoyl, n-C12:0) → 2-Acyl-sn-glycero-3-phosphoglycerol (n-C12:0) + Dodecanoate (n-C12:0) + H+ | periplasm | - | - | -
Phospholipase A1 (phosphatidylglycerol, n-C14:0) (periplasm) | H2O + Phosphatidylglycerol (ditetradecanoyl, n-C14:0) → 2-Acyl-sn-glycero-3-phosphoglycerol (n-C14:0) + H+ + Tetradecanoate (n-C14:0) | periplasm | - | - | -
Phospholipase A1 (phosphatidylglycerol, n-C14:1) (periplasm) | H2O + Phosphatidylglycerol (ditetradec-7-enoyl, n-C14:1) → 2-Acyl-sn-glycero-3-phosphoglycerol (n-C14:1) + H+ + Tetradecenoate (n-C14:1) | periplasm | - | - | -
Phospholipase A1 (phosphatidylglycerol, n-C16:1) (periplasm) | H2O + Phosphatidylglycerol (dihexadec-9-enoyl, n-C16:1) → 2-Acyl-sn-glycero-3-phosphoglycerol (n-C16:1) + H+ + Hexadecenoate (n-C16:1) | periplasm | - | - | -

Genes: WP_007001268.1, WP_007001541.1, WP_007000544.1, WP_007000426.1, WP_007000624.1, WP_007001832.1, WP_007000385.1